DNA replication in Burkholderia seminalis

Class: Genetic information processing. Proteins placed by automatic annotation (unreviewed entries).

Member: ribonucleoside-diphosphate reductase (EC 1.17.4.1). Genes: DT99_002900 (A0A8A8D3A2)
  a 2'-deoxyribonucleoside 5'-diphosphate + [thioredoxin]-disulfide + H2O = a ribonucleoside 5'-diphosphate + [thioredoxin]-dithiol [RHEA:23252]
